Peptidoglycan biosynthesis in Paraburkholderia atlantica

Class: Cell wall biogenesis. Proteins placed by automatic annotation (unreviewed entries).

Member: D-alanine--D-alanine ligase (EC 6.3.2.4). Genes: ddl (HDG40_006149, A0A6I1Q272)
  2 D-alanine + ATP = D-alanyl-D-alanine + ADP + phosphate + H(+) [RHEA:11224]
Member: UDP-N-acetylmuramate dehydrogenase (EC 1.3.1.98). Genes: murB (HDG40_005892, A0A6I1Q9M1)
  UDP-N-acetyl-alpha-D-muramate + NADP(+) = UDP-N-acetyl-3-O-(1-carboxyvinyl)-alpha-D-glucosamine + NADPH + H(+) [RHEA:12248]
Member: glutamate racemase (EC 5.1.1.3). Genes: murI (HDG40_002339, A0A6I1Q7X3)
  L-glutamate = D-glutamate [RHEA:12813]
Member: UDP-N-acetylmuramoyl-L-alanine--D-glutamate ligase (EC 6.3.2.9). Genes: murD (HDG40_006153, A0A7W8QCT4)
  UDP-N-acetyl-alpha-D-muramoyl-L-alanine + D-glutamate + ATP = UDP-N-acetyl-alpha-D-muramoyl-L-alanyl-D-glutamate + ADP + phosphate + H(+) [RHEA:16429]
Member: UDP-N-acetylglucosamine 1-carboxyvinyltransferase (EC 2.5.1.7). Genes: murA (HDG40_006823, A0A6I1Q244)
  phosphoenolpyruvate + UDP-N-acetyl-alpha-D-glucosamine = UDP-N-acetyl-3-O-(1-carboxyvinyl)-alpha-D-glucosamine + phosphate [RHEA:18681]
Member: UDP-N-acetylmuramate--L-alanine ligase (EC 6.3.2.8). Genes: murC (HDG40_006150, A0A6I1PVI8)
  UDP-N-acetyl-alpha-D-muramate + L-alanine + ATP = UDP-N-acetyl-alpha-D-muramoyl-L-alanine + ADP + phosphate + H(+) [RHEA:23372]
Member: UDP-N-acetylmuramoyl-L-alanyl-D-glutamate--2,6-diaminopimelate ligase (EC 6.3.2.13). Genes: murE (HDG40_006156, A0A6I1PW68)
  UDP-N-acetyl-alpha-D-muramoyl-L-alanyl-D-glutamate + meso-2,6-diaminopimelate + ATP = UDP-N-acetyl-alpha-D-muramoyl-L-alanyl-gamma-D-glutamyl-meso-2,6-diaminopimelate + ADP + phosphate + H(+) [RHEA:23676]
Member: peptidoglycan glycosyltransferase (EC 2.4.99.28). Genes: ftsW (HDG40_006152, D5W4W0), mrdB (HDG40_005755, D5W9F9), HDG40_000525 (A0A7W8Q347), HDG40_002874 (A0A7W8Q6P2), HDG40_003540 (A0A7W8Q7Y9), mtgA (HDG40_006099, A0A7W8V966), HDG40_006786 (A0A7W8VA27)
  [GlcNAc-(1->4)-Mur2Ac(oyl-L-Ala-gamma-D-Glu-L-Lys-D-Ala-D-Ala)](n)-di-trans,octa-cis-undecaprenyl diphosphate + beta-D-GlcNAc-(1->4)-Mur2Ac(oyl-L-Ala-gamma-D-Glu-L-Lys-D-Ala-D-Ala)-di-trans,octa-cis-undecaprenyl diphosphate = [GlcNAc-(1->4)-Mur2Ac(oyl-L-Ala-gamma-D-Glu-L-Lys-D-Ala-D-Ala)](n+1)-di-trans,octa-cis-undecaprenyl diphosphate + di-trans,octa-cis-undecaprenyl diphosphate + H(+) [RHEA:23708]
Member: UDP-N-acetylmuramoyl-tripeptide--D-alanyl-D-alanine ligase (EC 6.3.2.10). Genes: murF (HDG40_006155, A0A7W8QCM0)
  D-alanyl-D-alanine + UDP-N-acetyl-alpha-D-muramoyl-L-alanyl-gamma-D-glutamyl-meso-2,6-diaminopimelate + ATP = UDP-N-acetyl-alpha-D-muramoyl-L-alanyl-gamma-D-glutamyl-meso-2,6-diaminopimeloyl-D-alanyl-D-alanine + ADP + phosphate + H(+) [RHEA:28374]
Member: phospho-N-acetylmuramoyl-pentapeptide-transferase (EC 2.7.8.13). Genes: mraY (HDG40_006154, D5W4W2)
  UDP-N-acetyl-alpha-D-muramoyl-L-alanyl-gamma-D-glutamyl-meso-2,6-diaminopimeloyl-D-alanyl-D-alanine + di-trans,octa-cis-undecaprenyl phosphate = di-trans,octa-cis-undecaprenyl diphospho-N-acetyl-alpha-D-muramoyl-L-alanyl-D-glutamyl-meso-2,6-diaminopimeloyl-D-alanyl-D-alanine + UMP [RHEA:28386]
Member: undecaprenyldiphospho-muramoylpentapeptide beta-N-acetylglucosaminyltransferase (EC 2.4.1.227). Genes: murG (HDG40_006151, A0A7W8QDL6)
  di-trans,octa-cis-undecaprenyl diphospho-N-acetyl-alpha-D-muramoyl-L-alanyl-D-glutamyl-meso-2,6-diaminopimeloyl-D-alanyl-D-alanine + UDP-N-acetyl-alpha-D-glucosamine = di-trans,octa-cis-undecaprenyl diphospho-[N-acetyl-alpha-D-glucosaminyl-(1->4)]-N-acetyl-alpha-D-muramoyl-L-alanyl-D-glutamyl-meso-2,6-diaminopimeloyl-D-alanyl-D-alanine + UDP + H(+) [RHEA:31227]
Other members. Genes: HDG40_005556 (D5WAN8), ftsI (HDG40_006157, A0A6I1Q6A9), ftsI (HDG40_003820, A0A7W8Q8A9), mrdA (HDG40_005754, A0A7W8QDF1), HDG40_007225 (A0A7W8QG69), murJ (HDG40_005888, A0A7W8V9D9)
